# Vesicle trafficking > anterograde trafficking > protein cargo receptor activities > P24 GPI-anchor protein cargo receptor complex > component p24-delta

Organism: Manihot esculenta
Source: MapMan bin assignment (MapMan store resource 540)

Genes assigned to this bin (7):
- LOC110605842 (transmembrane emp24 domain-containing protein p24delta5)
- LOC110608767 (transmembrane emp24 domain-containing protein p24delta5)
- LOC110610036 (transmembrane emp24 domain-containing protein p24delta9)
- LOC110618726 (transmembrane emp24 domain-containing protein p24delta3)
- LOC110625107 (transmembrane emp24 domain-containing protein p24delta3)
- LOC110626133 (transmembrane emp24 domain-containing protein p24delta9)
- manes.05g105700

Identifier: 22.1.2.1.2
Parent bin: Vesicle trafficking > anterograde trafficking > protein cargo receptor activities > P24 GPI-anchor protein cargo receptor complex
